Cobalamine/B12 biosynthesis in Kluyvera intermedia NCTC12125

Genome GCF_900635475.1 (Gammaproteobacteria); 16 of 24 orthologous groups present.

- CysG, Uroporphyrinogen-III C-methyltransferase (COG0007; EC 2.1.1.107): EL028_RS19200 (WP_062775685.1, 457 aa)
- CobJ, Precorrin-3B methylase (COG1010; EC 2.1.1.131): EL028_RS22010 (WP_062773345.1, 241 aa)
- CobM, Precorrin-4 methylase (COG2875; EC 2.1.1.133;EC 2.1.1.271): EL028_RS22000 (WP_062773339.1, 257 aa)
- CobK, Precorrin-6x reductase (COG2099; EC 1.3.1.54): EL028_RS22015 (WP_062773349.1, 261 aa)
- CobL, Precorrin-6B methylase 1 (COG2241; EC 2.1.1.132): EL028_RS21990 (WP_062773333.1, 201 aa)
- CobL, Precorrin-6B methylase 2 (COG2242; EC 2.1.1.132): EL028_RS21995 (WP_062773336.1, 192 aa)
- CobH, Precorrin-8X methylmutase CbiC/CobH (COG2082; EC 5.4.99.61): EL028_RS21980 (WP_062773328.1, 211 aa)
- CobB, Cobyrinic acid a,c-diamide synthase (COG1797; EC 6.3.5.9;EC6.3.5.11): EL028_RS21970 (WP_062773322.1, 457 aa)
- BtuR, ATP:corrinoid adenosyltransferase (COG2109; EC 2.5.1.17): EL028_RS07240 (WP_062774635.1, 196 aa)
- CbiB, Cobalamin biosynthesis protein CobD/CbiB (COG1270; EC 6.3.1.10): EL028_RS21975 (WP_062773325.1, 319 aa)
- CobU, Adenosyl cobinamide kinase/adenosyl cobinamide phosphate guanylyltransferase (COG2087; EC 2.7.7.62;EC 2.7.1.156): EL028_RS02920 (WP_062778270.1, 181 aa)
- CobS, Cobalamin synthase CobS (adenosylcobinamide-GDP ribazoletransferase) (COG0368; EC 2.7.8.26): EL028_RS02925 (WP_062778269.1, 246 aa)
- CbiK, Cobalamin biosynthesis protein CbiK, Co2+ chelatase (COG4822; EC 4.99.1.3): EL028_RS22020 (WP_062773352.1, 259 aa)
- CbiG, Cobalt-precorrin 5A hydrolase (COG2073; EC 3.7.1.12): EL028_RS22005 (WP_062773342.1, 351 aa)
- CbiD, Cobalt-precorrin-5B methyltransferase (COG1903; EC 2.1.1.195): EL028_RS21985 (WP_062773331.1, 379 aa)
- CobT, NaMN:DMB phosphoribosyltransferase (COG2038; EC 2.4.2.21): EL028_RS02930 (WP_062778267.1, 350 aa)
Not found in this genome: CobF (COG2243), CobN (COG1429), CobT2 (COG4547), PduO (COG2096), CobQ (COG1492), CobY (COG2266), SirB (COG2138), CbiZ (COG1865)
